L-valine biosynthesis in Paeniglutamicibacter cryotolerans

Class: Amino-acid biosynthesis. Proteins placed by automatic annotation (unreviewed entries).

Sub-pathway: L-valine from pyruvate
Step 1 of 4: acetolactate synthase (EC 2.2.1.6). Genes: E9229_002674 (A0A839QLJ5), E9229_002673 (A0A839QT82)
  2 pyruvate + H(+) = (2S)-2-acetolactate + CO2 [RHEA:25249]
Step 2 of 4: ketol-acid reductoisomerase (NADP(+)) (EC 1.1.1.86); ketol-acid reductoisomerase [NAD(P)(+)] (EC 1.1.1.383). Genes: ilvC (E9229_002675, A0A839QNY1)
  (2R)-2,3-dihydroxy-3-methylbutanoate + NADP(+) = (2S)-2-acetolactate + NADPH + H(+) [RHEA:22068]
  (2R,3R)-2,3-dihydroxy-3-methylpentanoate + NADP(+) = (S)-2-ethyl-2-hydroxy-3-oxobutanoate + NADPH + H(+) [RHEA:13493]
Step 3 of 4: dihydroxy-acid dehydratase (EC 4.2.1.9). Genes: ilvD (E9229_002672, A0A839QWW0)
  (2R,3R)-2,3-dihydroxy-3-methylpentanoate = (S)-3-methyl-2-oxopentanoate + H2O [RHEA:27694]
  (2R)-2,3-dihydroxy-3-methylbutanoate = 3-methyl-2-oxobutanoate + H2O [RHEA:24809]
Step 4 of 4: branched-chain-amino-acid transaminase (EC 2.6.1.42). Genes: E9229_003700 (A0A839QPB9)
  L-leucine + 2-oxoglutarate = 4-methyl-2-oxopentanoate + L-glutamate [RHEA:18321]
  L-valine + 2-oxoglutarate = 3-methyl-2-oxobutanoate + L-glutamate [RHEA:24813]
  L-isoleucine + 2-oxoglutarate = (S)-3-methyl-2-oxopentanoate + L-glutamate [RHEA:24801]
